Caprolactam degradation - Ralstonia mannitolilytica
KEGG pathway rmn00930
Organism: Ralstonia mannitolilytica (Prokaryotes > Bacteria > Betaproteobacteria > Ralstonia)
Projected from a reference pathway through KEGG orthologs, so not all of it need apply to this organism.
Only part of this genome's gene assignments is listed here.
Class: Metabolism > Xenobiotics biodegradation and metabolism

[Reactions]
epsilon-Caprolactone => 6-Hydroxyhexanoic acid. epsilon-Caprolactone + H2O <=> 6-Hydroxyhexanoic acid (R03751, EC 3.1.1.17). Catalysed by gluconolactonase: TK49_18950.
5-Carboxy-2-pentenoyl-CoA => (3S)-3-Hydroxyadipyl-CoA. 5-Carboxy-2-pentenoyl-CoA + H2O <=> (3S)-3-Hydroxyadipyl-CoA (R06942, EC 4.2.1.17). Catalysed by enoyl-CoA hydratase: TK49_00005.
Cyclohexane => Cyclohexanol. Cyclohexane + Oxygen + NADH + H+ <=> Cyclohexanol + NAD+ + H2O (R06945, EC 1.14.15.3). Catalysed by alkane 1-monooxygenase: TK49_20990.
